phaeogem Hapterophycus canaliculatus MALE: purine nucleobases degradation I (anaerobic)
Organism: Hapterophycus canaliculatus
5 reactions and 29 genes.

1. formimidoyltetrahydrofolate cyclodeaminase
   5-formimidoyltetrahydrofolate + 2 H+ <-> ammonium + a 5,10-methenyltetrahydrofolate  (cytosol)
   Genes: (H_canaliculatus_M_contigs43720_1_1 and H_canaliculatus_M_contigs11178_1_1) or (H_canaliculatus_M_contigs43720_1_1) or (H_canaliculatus_M_contigs11178_1_1)

2. 5,10-Methenyltetrahydrofolate 5-hydrolase(decyclizing)
   a 5,10-methenyltetrahydrofolate + H2O <-> an N10-formyltetrahydrofolate + H+  (cytosol)
   Genes: (H_canaliculatus_M_contigs14506_1_1) or (H_canaliculatus_M_contigs33576_1_1 and H_canaliculatus_M_contigs73899_1_1 and H_canaliculatus_M_contigs18721_1_1 and H_canaliculatus_M_contigs48485_1_1) or (H_canaliculatus_M_contigs33061_1_1) or (H_canaliculatus_M_contigs36413_1_1) or (H_canaliculatus_M_contigs67327_1_1 and H_canaliculatus_M_contigs25936_1_1) or (H_canaliculatus_M_contigs48485_1_1) or (H_canaliculatus_M_contigs28163_1_1 and H_canaliculatus_M_contigs28341_1_1) or (H_canaliculatus_M_contigs33576_1_1 and H_canaliculatus_M_contigs18721_1_1) or (H_canaliculatus_M_contigs25936_1_1) or (H_canaliculatus_M_contigs33576_1_1 and H_canaliculatus_M_contigs73899_1_1 and H_canaliculatus_M_contigs36413_1_1 and H_canaliculatus_M_contigs18721_1_1 and H_canaliculatus_M_contigs67327_1_1 and H_canaliculatus_M_contigs48485_1_1 and H_canaliculatus_M_contigs33061_1_1 and H_canaliculatus_M_contigs25936_1_1) or (H_canaliculatus_M_contigs28163_1_1) or (H_canaliculatus_M_contigs57343_1_1 and H_canaliculatus_M_contigs73174_1_1 and H_canaliculatus_M_contigs4762_1_1 and H_canaliculatus_M_contigs67681_1_1) or (H_canaliculatus_M_contigs57343_1_1) or (H_canaliculatus_M_contigs73174_1_1)

3. 10-Formyltetrahydrofolate amidohydrolase
   an N10-formyltetrahydrofolate + H2O -> a tetrahydrofolate + formate + H+  (cytosol)
   Genes: (H_canaliculatus_M_contigs3323_1_1) or (H_canaliculatus_M_contigs59956_1_1)

4. Formate:NAD+ oxidoreductase
   formate + NAD+ <-> CO2 + NADH  (cytosol)
   Genes: (H_canaliculatus_M_contigs77287_1_1) or (H_canaliculatus_M_contigs74683_1_1) or (H_canaliculatus_M_contigs57402_1_1)

5. Guanine aminohydrolase
   H+ + H2O + guanine -> ammonium + xanthine  (cytosol)
   Genes: (H_canaliculatus_M_contigs4542_1_2) or (H_canaliculatus_M_contigs5298_2_3) or (H_canaliculatus_M_contigs15764_1_1 and H_canaliculatus_M_contigs26640_1_1 and H_canaliculatus_M_contigs5298_2_3) or (H_canaliculatus_M_contigs32452_1_1 and H_canaliculatus_M_contigs34723_1_1 and H_canaliculatus_M_contigs47131_1_1)

Genes: H_canaliculatus_M_contigs77287_1_1, H_canaliculatus_M_contigs74683_1_1, H_canaliculatus_M_contigs57402_1_1, H_canaliculatus_M_contigs43720_1_1, H_canaliculatus_M_contigs11178_1_1, H_canaliculatus_M_contigs3323_1_1, H_canaliculatus_M_contigs59956_1_1, H_canaliculatus_M_contigs4542_1_2, H_canaliculatus_M_contigs5298_2_3, H_canaliculatus_M_contigs15764_1_1, H_canaliculatus_M_contigs26640_1_1, H_canaliculatus_M_contigs32452_1_1, H_canaliculatus_M_contigs34723_1_1, H_canaliculatus_M_contigs47131_1_1, H_canaliculatus_M_contigs14506_1_1, H_canaliculatus_M_contigs33576_1_1, H_canaliculatus_M_contigs73899_1_1, H_canaliculatus_M_contigs18721_1_1, H_canaliculatus_M_contigs48485_1_1, H_canaliculatus_M_contigs33061_1_1, H_canaliculatus_M_contigs36413_1_1, H_canaliculatus_M_contigs67327_1_1, H_canaliculatus_M_contigs25936_1_1, H_canaliculatus_M_contigs28163_1_1, H_canaliculatus_M_contigs28341_1_1, H_canaliculatus_M_contigs57343_1_1, H_canaliculatus_M_contigs73174_1_1, H_canaliculatus_M_contigs4762_1_1, H_canaliculatus_M_contigs67681_1_1